One subsystem of EMBL GEMs Sphingomonas wittichii RW1, a genome-scale metabolic model of Sphingomonas wittichii RW1: 9 reactions and 11 genes.
The model file names no subsystems; reactions are grouped by the subsystem or pathway that their identifiers have in BiGG, VMH, KEGG or MetaCyc, so a group may be only a fragment of its pathway.

- Acetate + ATP <-> Acetyl phosphate + ADP in the cytosol. Acetate kinase (EC 2.7.2.15), encoded by WP_012050556.1.
- Acetate + ATP + Coenzyme A -> Acetyl-CoA + AMP + Diphosphate in the cytosol. Acetyl-CoA synthetase (EC 6.2.1.1), encoded by WP_012049666.1.
- Acetaldehyde + Coenzyme A + Nicotinamide adenine dinucleotide <-> Acetyl-CoA + H+ + Nicotinamide adenine dinucleotide - reduced in the cytosol. Acetaldehyde dehydrogenase (acetylating) (EC 1.2.1.10), encoded by WP_011950822.1.
- Acetol + H+ + Nicotinamide adenine dinucleotide phosphate - reduced -> (S)-Propane-1,2-diol + Nicotinamide adenine dinucleotide phosphate in the cytosol. Aldose reductase (acetol), no gene assigned.
- Reduced glutathione + D-Lactaldehyde + Nicotinamide adenine dinucleotide <-> H+ + (R)-S-Lactoylglutathione + Nicotinamide adenine dinucleotide - reduced in the cytosol. D-Lactaldehyde NAD+ oxidoreductase (glutathione-formylating), encoded by WP_011950606.1 or WP_011952023.1 or WP_011952926.1.
- H+ + Oxaloacetate -> CO2 + Pyruvate in the cytosol. Oxaloacetate decarboxylase (EC 4.1.1.3), encoded by WP_011952467.1 or WP_011952721.1.
- Coenzyme A + H+ + Pyruvate + Flavodoxin (oxidized) - obsolete -> Acetyl-CoA + CO2 + Flavodoxin (reduced) - obsolete in the cytosol. Pyruvate flavodoxin oxidoreductase (EC 1.2.7.-, 1.2.7.1), encoded by WP_011951544.1 and WP_012050054.1.
- Acetaldehyde + H+ + Nicotinamide adenine dinucleotide - reduced -> Ethanol + Nicotinamide adenine dinucleotide in the cytosol. Alcohol dehydrogenase  reverse rxn  acetaldehyde   ethanol (EC 1.1.1.71), encoded by WP_011950696.1.
- Ethanol + Nicotinamide adenine dinucleotide <-> Acetaldehyde + H+ + Nicotinamide adenine dinucleotide - reduced in the cytosol. Alcohol dehydrogenase (ethanol) (EC 1.1.1.71), encoded by WP_011950696.1 or WP_011952023.1.

Genes: WP_011950822.1, WP_012050556.1, WP_012049666.1, WP_011950696.1, WP_011952023.1, WP_011950606.1, WP_011952926.1, WP_011952467.1, WP_011952721.1, WP_011951544.1, WP_012050054.1

Subsystem: Pyruvate metabolism